Pathway: Biotin metabolism - Mycolicibacterium helvum
KEGG pathway mhev00780
Organism: Mycolicibacterium helvum (Prokaryotes > Bacteria > Actinomycetota > Mycolicibacterium)
Projected from a reference pathway through KEGG orthologs, so not all of it need apply to this organism.
Class: Metabolism > Metabolism of cofactors and vitamins

Biotin (vitamin H or vitamin B7) is the essential cofactor of biotin-dependent carboxylases, such as pyruvate carboxylase and acetyl-CoA carboxylase. Mammals cannot synthesize biotin, while in bacteria, fungi, and plants it is synthesized from pimelate thioester through different pathways. In E. coli and many organisms, pimelate thioester is derived from malonyl-ACP. The pathway starts with the methylation to malonyl-ACP methyl ester, followed by the fatty acid chain elongation cycle to form pimeloyl-ACP methyl ester, which is then demethylated to form pimeloyl-ACP. Pimeloyl-ACP is converted to biotin through the final four steps in the biotin bicyclic ring assembly, which are conserved among biotin-producing organisms. In B. subtilis, biotin is derived from pimeloyl-ACP formed by oxidative cleavage of long-chain acyl-ACPs. Some bacteria synthesize biotin from pimeloyl-CoA derived from pimelate. Biotin is covalently attached to biotin-dependent carboxylase by biotin protein ligase, also known as holocarboxylase synthase in mammals, to form an active holocarboxylase. After degradation of the biotinylated carboxylase into biocytin, it is further degraded by biotinidase to release free biotin, which is recycled in holocarboxylase synthesis. Biotin is catabolized by beta-oxidation of the valeric acid side chain or oxidation of sulfur in the heterocyclic ring.

## Biotin biosynthesis, pimeloyl-ACP/CoA => biotin (module M00123, complete in this genome)
1) Pimeloyl-[acyl-carrier protein] => 8-Amino-7-oxononanoate. Pimeloyl-[acyl-carrier protein] + L-Alanine <=> 8-Amino-7-oxononanoate + Acyl-carrier protein + CO2 (R10124, EC 2.3.1.47). Catalysed by 8-amino-7-oxononanoate synthase: bioF (MHEL_56640).
2) New starting compound: Pimeloyl-CoA => 8-Amino-7-oxononanoate. Pimeloyl-CoA + L-Alanine <=> 8-Amino-7-oxononanoate + CoA + CO2 (R03210, EC 2.3.1.47). Catalysed by 8-amino-7-oxononanoate synthase: bioF.
3) 8-Amino-7-oxononanoate => 7,8-Diaminononanoate. S-Adenosyl-L-methionine + 8-Amino-7-oxononanoate <=> S-Adenosyl-4-methylthio-2-oxobutanoate + 7,8-Diaminononanoate (R03231, EC 2.6.1.62). Catalysed by adenosylmethionine---8-amino-7-oxononanoate aminotransferase: bioA (MHEL_56650).
4) 7,8-Diaminononanoate => Dethiobiotin. ATP + 7,8-Diaminononanoate + CO2 <=> ADP + Orthophosphate + Dethiobiotin (R03182, EC 6.3.3.3). Catalysed by dethiobiotin synthetase: bioD (MHEL_56630).
5) Dethiobiotin => Biotin. Dethiobiotin + Sulfur donor + 2 S-Adenosyl-L-methionine + 2 e- + 2 H+ <=> Biotin + 2 L-Methionine + 2 5'-Deoxyadenosine (R01078, EC 2.8.1.6). Catalysed by biotin synthase: bioB (MHEL_56590).

## Further reactions
- 3-Ketoglutaryl-[acp] methyl ester => 3-Hydroxyglutaryl-[acp] methyl ester. 3-Ketoglutaryl-[acp] methyl ester + NADPH + H+ <=> 3-Hydroxyglutaryl-[acp] methyl ester + NADP+ (R10116, EC 1.1.1.100). Catalysed by 3-oxoacyl-[acyl-carrier protein] reductase: MHEL_09230, MHEL_10080, fabG4 (MHEL_18640), MHEL_21110, MHEL_21240, MHEL_22650, MHEL_23270, bdhA (MHEL_26260), fabG_5 (MHEL_29720), MHEL_29890, MHEL_30840, MHEL_30940, MHEL_32980, fabG_7 (MHEL_43460), MHEL_50060, MHEL_57320, MHEL_57340.
- 3-Ketopimeloyl-[acp] methyl ester => 3-Hydroxypimeloyl-[acp] methyl ester. 3-Ketopimeloyl-[acp] methyl ester + NADPH + H+ <=> 3-Hydroxypimeloyl-[acp] methyl ester + NADP+ (R10120, EC 1.1.1.100). Catalysed by 3-oxoacyl-[acyl-carrier protein] reductase: MHEL_09230, MHEL_10080, fabG4, MHEL_21110, MHEL_21240, MHEL_22650, MHEL_23270, bdhA, fabG_5, MHEL_29890, MHEL_30840, MHEL_30940, MHEL_32980, fabG_7, MHEL_50060, MHEL_57320, MHEL_57340.
- 8-Amino-7-(carboxyamino)nonanoate => Dethiobiotin. 8-Amino-7-(carboxyamino)nonanoate + ATP <=> Dethiobiotin + ADP + Orthophosphate (R12934, EC 6.3.3.3). Catalysed by dethiobiotin synthetase: bioD.
- Biotin => Biotinyl-5'-AMP. ATP + Biotin <=> Diphosphate + Biotinyl-5'-AMP (R01074, EC 6.3.4.15). Catalysed by BirA family transcriptional regulator, biotin operon repressor / biotin---[acetyl-CoA-carboxylase] ligase: MHEL_36150.
- Biotinyl-5'-AMP => Holo-[carboxylase]. Biotinyl-5'-AMP + Apo-[carboxylase] <=> AMP + Holo-[carboxylase] (R05145, EC 6.3.4.15). Catalysed by BirA family transcriptional regulator, biotin operon repressor / biotin---[acetyl-CoA-carboxylase] ligase: MHEL_36150.
- Biotin sulfoxide => Biotin. Biotin sulfoxide + NADPH + H+ <=> Biotin + NADP+ + H2O (R10127, EC 1.-.-.-). Catalysed by biotin/methionine sulfoxide reductase: MHEL_45510.

## Modules complete in this genome
- Biotin biosynthesis, pimeloyl-ACP/CoA => biotin (M00123)
